Organism: Anaeromyxobacter dehalogenans 2CP-1. Proteins placed by automatic annotation (unreviewed entries).

Sub-pathway: (R)-pantoate from 3-methyl-2-oxobutanoate
Step 2 of 2: 2-dehydropantoate 2-reductase (EC 1.1.1.169). Genes: A2cp1_1681 (B8J5S7), A2cp1_1790 (B8J6F1)
  (R)-pantoate + NADP(+) = 2-dehydropantoate + NADPH + H(+) [RHEA:16233]

Sub-pathway: (R)-pantothenate from (R)-pantoate and beta-alanine
Step 1 of 1: pantoate--beta-alanine ligase (AMP-forming) (EC 6.3.2.1). Genes: panC (A2cp1_3822, B8J7G6)
  (R)-pantoate + beta-alanine + ATP = (R)-pantothenate + AMP + diphosphate + H(+) [RHEA:10912]

Pathway: (R)-pantothenate biosynthesis (cofactor biosynthesis) in Anaeromyxobacter dehalogenans 2CP-1.
